Organism: Cytospora schulzeri. Proteins placed by automatic annotation (unreviewed entries).

Member: glycine hydroxymethyltransferase (EC 2.1.2.1). Genes: VMCG_09676 (A0A423VKA0), VMCG_03854 (A0A423WVE8)
  (6R)-5,10-methylene-5,6,7,8-tetrahydrofolate + glycine + H2O = (6S)-5,6,7,8-tetrahydrofolate + L-serine [RHEA:15481]
Member: formate--tetrahydrofolate ligase (EC 6.3.4.3). Genes: VMCG_09146 (A0A423VMX4)
  (6S)-5,6,7,8-tetrahydrofolate + formate + ATP = (6R)-10-formyltetrahydrofolate + ADP + phosphate [RHEA:20221]
Other members. Genes: VMCG_05242 (A0A423WQM5), VMCG_04544 (A0A423WRI7)

Pathway: tetrahydrofolate interconversion (one-carbon metabolism) in Cytospora schulzeri.
